Organism: Brachypodium distachyon
Source: MapMan bin assignment (PLAZA 5.0)

Genes assigned to this bin (3):
- LOC100822082 (probable UDP-N-acetylglucosamine--peptide N-acetylglucosaminyltransferase SEC)
- LOC100842542 (probable UDP-N-acetylglucosamine--peptide N-acetylglucosaminyltransferase SEC)
- LOC100846315 (probable UDP-N-acetylglucosamine--peptide N-acetylglucosaminyltransferase SEC)

MapMan bin: Protein modification > glycosylation > O-linked glycosylation > serine/threonine O-linked glycosylation > N-acetylglucosamine transferase (SEC)
Identifier: 18.1.2.2.2
Parent bin: Protein modification > glycosylation > O-linked glycosylation > serine/threonine O-linked glycosylation
